# Protein processing in endoplasmic reticulum - Desulfosarcina widdelii
KEGG pathway dwd04141
Organism: Desulfosarcina widdelii (Prokaryotes > Bacteria > Thermodesulfobacteriota > Desulfosarcina)
Projected from a reference pathway through KEGG orthologs, so not all of it need apply to this organism.
Class: Genetic Information Processing > Folding, sorting and degradation

Genes:
htpG (DSCW_53790): chaperone protein HtpG [K04079]
DSCW_15210: type III effector protein [K13993]
DSCW_16570: heat-shock protein [K13993]
hsp20 (DSCW_16580): molecular chaperone Hsp20 [K13993]
DSCW_16590: heat-shock protein Hsp20 [K13993]
DSCW_26620: molecular chaperone [K13993]
DSCW_26630: heat-shock protein Hsp20 [K13993]
DSCW_30050: heat-shock protein Hsp20 [K13993]
hspA-1_1 (DSCW_58720): molecular chaperone [K13993]
hspA-1_2 (DSCW_58730): molecular chaperone [K13993]
DSCW_61910: heat-shock protein Hsp20 [K13993]
